jasmonic acid biosynthesis

Organism: Arabidopsis halleri
Source: AhalleriCyc enzyme list, placed on PMN pathways by enzyme name (computationally predicted pathway/genome database)

Identifier: PWY-735
Synonyms: jasmonate biosynthesis
Pathway class: Jasmonate Biosynthesis; Fatty Acid Derivative Biosynthesis
Evidence in the reference record: computational

Summary (from the reference record of this pathway):
Jasmonic acid (JA), its cyclic precursors and derivatives are collectively referred to as jasmonates (JAs). Jasmonates are important intracellular regulators mediating diverse developmental processes, such as seed germination, flower and fruit development, leaf abscission, and senescence [PMID 11607536]. In addition, jasmonates induce plant defense responses against a group of pathogens [PMID 10066616] and mechanical or herbivorous insect-driven wounding [PMID 1594598]. JA biosynthesis starts with the conversion of linolenate to 12-oxo-phytodienoate (OPDA) in the chloroplast, by sequential actions of lipoxygenase (LOX), allene oxide synthase (AOS) and allene oxide cyclase (AOC). OPDA once formed in the chloroplast needs to be transported into the peroxisome where it is reduced by OPDA reductase to give rise to 3-oxo-2(cis-2'-pentenyl)-cyclopentane-1-octanoate (OPC8). OPC8, in its CoA form, is converted to JA by shortening six carbons from the octanoate side chain via three cycles of beta oxidation. The final steps of JA synthesis is catalyzed by three core enzymes of the beta-oxidation cycle, acyl-CoA oxidase (ACX), multifunctional protein containing 2-trans-enoyl-CoA hydratase and 3-hydroxyacyl-CoA dehydrogenase activities, and 3-ketoacyl-CoA thiolase (KAT). JA biosynthesis is regulated at the transcriptional level. Strong correlation of gene expression of the Arabidopsis OPR3 (At2g06050) with 13-LOX (At1g72520, At1g17420), AOC (At3g25780), AOS (At5g42650) and OPCL1 (At1g20510) was reported in [PMID 16963437].

Reactions in order:
1. dioxygen + α-linolenate => 13(S)-HPOTE (EC 1.13.11.12; RXN-1321)
   enzyme: linolenate 13S-lipoxygenase, encoded by Ah2G17340, Ah2G23600, Ah1G20220, Ah5G13110
2. 13(S)-HPOTE => H2O + (9Z,13S,15Z)-12,13-epoxyoctadeca-9,11,15-trienoate (EC 4.2.1.92; RXN1F-19)
   enzyme: allene oxide synthase, encoded by Ah8G08620
3. (9Z,13S,15Z)-12,13-epoxyoctadeca-9,11,15-trienoate => 12-oxo-cis-10,15-phytodienoate (EC 5.3.99.6; ALLENE-OXIDE-CYCLASE-RXN)
   enzyme: allene oxide cyclase, encoded by Ah1G15110, Ah5G03910, Ah5G03920, Ah5G03930
4. H+ + NADPH + 12-oxo-cis-10,15-phytodienoate => NADP+ + 3-oxo-2-(cis-2'-pentenyl)-cyclopentane-1-octanoate (EC 1.3.1.42; 12-OXOPHYTODIENOATE-REDUCTASE-RXN)
   enzyme: 12-oxophytodienoate reductase, encoded by Ah2G28700, Ah2G28720, Ah2G28730, Ah1G20880, Ah7G10620
5. 3-oxo-2-(cis-2'-pentenyl)-cyclopentane-1-octanoate + coenzyme A + ATP => 3-oxo-2-(cis-2'-pentenyl)-cyclopentane-1-octanoyl-CoA + AMP + diphosphate (EC 6.2.1; RXN-10695)
   enzyme: 3-oxo-2-(2'-[Z]-pentenyl)cyclopentane-1-octanoate CoA ligase, encoded by Ah8G30630, Ah1G23640, Ah1G23650, Ah1G23680, Ah7G23680, Ah7G37390
6. 3-oxo-2-(cis-2'-pentenyl)-cyclopentane-1-octanoyl-CoA + dioxygen => 3-oxo-2-(cis-2'-pentenyl)-cyclopentane-1-(E-octa-2-enoyl)-CoA + hydrogen peroxide (EC 1.3.3.6; RXN-10696)
   enzyme: fatty-acyl coenzyme A oxidase, encoded by Ah4G22200, Ah7G26710
7. 3-oxo-2-(cis-2'-pentenyl)-cyclopentane-1-(E-octa-2-enoyl)-CoA + H2O => 3-oxo-2-(cis-2'-pentenyl)-cyclopentane-1-(3R-hydroxyoctanoyl)-CoA (EC 4.2.1.17; RXN-10697)
   no enzyme is linked to this step in the database
8. NAD+ + 3-oxo-2-(cis-2'-pentenyl)-cyclopentane-1-(3R-hydroxyoctanoyl)-CoA => NADH + H+ + 3-oxo-2-(cis-2'-pentenyl)-cyclopentane-1-(3-oxooctanoyl)-CoA (EC 1.1.1.35; RXN-10698)
   no enzyme is linked to this step in the database
9. 3-oxo-2-(cis-2'-pentenyl)-cyclopentane-1-(3-oxooctanoyl)-CoA + coenzyme A => 3-oxo-2-(cis-2'-pentenyl)-cyclopentane-1-hexanoyl-CoA + acetyl-CoA (EC 2.3.1.16; RXN-10699)
   no enzyme is linked to this step in the database
10. 3-oxo-2-(cis-2'-pentenyl)-cyclopentane-1-hexanoyl-CoA + dioxygen => 3-oxo-2-(cis-2'-pentenyl)-cyclopentane-1-(E-hexa-2-enoyl)-CoA + hydrogen peroxide (EC 1.3.3.6; RXN-10706)
   enzyme: fatty-acyl coenzyme A oxidase, encoded by Ah4G22200, Ah7G26710
11. 3-oxo-2-(cis-2'-pentenyl)-cyclopentane-1-(E-hexa-2-enoyl)-CoA + H2O => 3-oxo-2-(cis-2'-pentenyl)-cyclopentane-1-(3R-hydroxyhexanoyl)-CoA (EC 4.2.1.17; RXN-10704)
   no enzyme is linked to this step in the database
12. NAD+ + 3-oxo-2-(cis-2'-pentenyl)-cyclopentane-1-(3R-hydroxyhexanoyl)-CoA => NADH + H+ + 3-oxo-2-(cis-2'-pentenyl)-cyclopentane-1-(3-oxohexanoyl)-CoA (EC 1.1.1.35; RXN-10702)
   no enzyme is linked to this step in the database
13. 3-oxo-2-(cis-2'-pentenyl)-cyclopentane-1-(3-oxohexanoyl)-CoA + coenzyme A => 3-oxo-2-(cis-2'-pentenyl)-cyclopentane-1-butanoyl-CoA + acetyl-CoA (EC 2.3.1.16; RXN-10700)
   no enzyme is linked to this step in the database
14. 3-oxo-2-(cis-2'-pentenyl)-cyclopentane-1-butanoyl-CoA + dioxygen => 3-oxo-2-(cis-2'-pentenyl)-cyclopentane-1-(E-buta-2-enoyl)-CoA + hydrogen peroxide (EC 1.3.3.6; RXN-10707)
   no enzyme is linked to this step in the database
15. 3-oxo-2-(cis-2'-pentenyl)-cyclopentane-1-(E-buta-2-enoyl)-CoA + H2O => 3-oxo-2-(cis-2'-pentenyl)-cyclopentane-1-(3R-hydroxybutanoyl)-CoA (EC 4.2.1.17; RXN-10705)
   no enzyme is linked to this step in the database
16. NAD+ + 3-oxo-2-(cis-2'-pentenyl)-cyclopentane-1-(3R-hydroxybutanoyl)-CoA => NADH + H+ + 3-oxo-2-(cis-2'-pentenyl)-cyclopentane-1-(3-oxobutanoyl)-CoA (EC 1.1.1.35; RXN-10703)
   no enzyme is linked to this step in the database
17. 3-oxo-2-(cis-2'-pentenyl)-cyclopentane-1-(3-oxobutanoyl)-CoA + coenzyme A => (+)-7-epi-jasmonoyl-CoA + acetyl-CoA (EC 2.3.1.16; RXN-10701)
   no enzyme is linked to this step in the database
18. (+)-7-epi-jasmonoyl-CoA + H2O => H+ + (+)-7-epi-jasmonate + coenzyme A (EC 3.1.2.20; RXN-10708)
   no enzyme is linked to this step in the database
19. (+)-7-epi-jasmonate <=> (-)-jasmonate (RXN-745; spontaneous)

Genes (22): Ah2G17340, Ah2G23600, Ah1G20220, Ah5G13110, Ah8G08620, Ah1G15110, Ah5G03910, Ah5G03920, Ah5G03930, Ah2G28700, Ah2G28720, Ah2G28730, Ah1G20880, Ah7G10620, Ah8G30630, Ah1G23640, Ah1G23650, Ah1G23680, Ah7G23680, Ah7G37390, Ah4G22200, Ah7G26710
